A KEGG organism pathway
Organism: Poseidonibacter parvus (Prokaryotes > Bacteria > Campylobacterota > Poseidonibacter)
Genes are placed on KEGG's reference pathway by orthology. The organism may not use every step.

## Reaction sequence 1
1. Oxaloacetate + Propanoyl-CoA <=> 2-Methylcitrate. 2-Methylcitrate + CoA <=> Propanoyl-CoA + Oxaloacetate + H2O (R00931, EC 2.3.3.5). Catalysed by 2-methylcitrate synthase: LPB137_12215.
2. 2-Methylcitrate => 2-Methyl-trans-aconitate. 2-Methylcitrate <=> 2-Methyl-trans-aconitate + H2O (R11263, EC 4.2.1.117). Catalysed by 2-methylcitrate dehydratase (2-methyl-trans-aconitate forming): LPB137_12220.
3. 2-Methyl-trans-aconitate <=> (Z)-But-2-ene-1,2,3-tricarboxylate (R11264, EC 5.3.3.-). Catalysed by 2-methylaconitate isomerase: LPB137_12225.
4. (Z)-But-2-ene-1,2,3-tricarboxylate <=> (2S,3R)-3-Hydroxybutane-1,2,3-tricarboxylate. (2S,3R)-3-Hydroxybutane-1,2,3-tricarboxylate <=> (Z)-But-2-ene-1,2,3-tricarboxylate + H2O (R04425, EC 4.2.1.99). Catalysed by aconitate hydratase 2 / 2-methylisocitrate dehydratase: LPB137_06210.
5. (2S,3R)-3-Hydroxybutane-1,2,3-tricarboxylate <=> Succinate. (2S,3R)-3-Hydroxybutane-1,2,3-tricarboxylate <=> Pyruvate + Succinate (R00409, EC 4.1.3.30). Catalysed by methylisocitrate lyase: LPB137_12210.
6. Succinate => Fumarate. Quinone + Succinate <=> Hydroquinone + Fumarate (R02164, EC 1.3.5.1). Catalysed by succinate dehydrogenase flavoprotein subunit: LPB137_00325.
7. Fumarate => (S)-Malate. (S)-Malate <=> Fumarate + H2O (R01082, EC 4.2.1.2). Catalysed by fumarate hydratase, class I: LPB137_11175.
8. (S)-Malate => Oxaloacetate. (S)-Malate + NAD+ <=> Oxaloacetate + NADH + H+ (R00342, EC 1.1.1.37). Catalysed by malate dehydrogenase: LPB137_03920. Alternatively: (S)-Malate + Quinone <=> Oxaloacetate + Hydroquinone (R00361, EC 1.1.5.4). Catalysed by malate dehydrogenase (quinone): LPB137_03435.

## Further reactions
Propanoyl-CoA <=> Propionyladenylate. Propionyladenylate + CoA <=> AMP + Propanoyl-CoA (R00926, EC 6.2.1.1). Catalysed by acetyl-CoA synthetase: LPB137_11160.
Propionyladenylate <=> Propanoate. ATP + Propanoate <=> Diphosphate + Propionyladenylate (R01354, EC 6.2.1.1). Catalysed by acetyl-CoA synthetase: LPB137_11160.
Propanoyl-CoA => 2-Oxobutanoate. 2 Oxidized ferredoxin + 2-Oxobutanoate + CoA <=> 2 Reduced ferredoxin + Propanoyl-CoA + CO2 + 2 H+ (R01199, EC 1.2.7.1). Catalysed by pyruvate ferredoxin oxidoreductase alpha subunit: LPB137_01015; pyruvate ferredoxin oxidoreductase beta subunit: LPB137_01010; pyruvate ferredoxin oxidoreductase delta subunit: porD (LPB137_01020).
Propanoyl phosphate <=> Propanoyl-CoA. Propanoyl-CoA + Orthophosphate <=> Propanoyl phosphate + CoA (R00921, EC 2.3.1.8). Catalysed by phosphate acetyltransferase: LPB137_03280.
Enzyme N6-(dihydrolipoyl)lysine => Enzyme N6-(lipoyl)lysine. Enzyme N6-(dihydrolipoyl)lysine + NAD+ <=> Enzyme N6-(lipoyl)lysine + NADH + H+ (R07618, EC 1.8.1.4). Catalysed by dihydrolipoyl dehydrogenase: LPB137_03945.
Propanoate <=> Propanoyl phosphate. ATP + Propanoate <=> ADP + Propanoyl phosphate (R01353, EC 2.7.2.1). Catalysed by acetate kinase: LPB137_03275.
Propenoyl-CoA => Propanoyl-CoA. Propanoyl-CoA + NADP+ <=> Propenoyl-CoA + NADPH + H+ (R00919, EC 1.3.1.-). Catalysed by acrylyl-CoA reductase (NADPH): LPB137_00195.
Acetyl-CoA => Malonyl-CoA. ATP + Acetyl-CoA + HCO3- <=> ADP + Orthophosphate + Malonyl-CoA (R00742, EC 6.4.1.2). Catalysed by acetyl-CoA carboxylase, biotin carboxylase subunit: LPB137_00280; acetyl-CoA carboxylase carboxyl transferase subunit alpha: LPB137_01975; acetyl-CoA carboxylase carboxyl transferase subunit beta: LPB137_03110; acetyl-CoA carboxylase biotin carboxyl carrier protein: LPB137_00275.
Methylglyoxal => Hydroxyacetone. Methylglyoxal + NADPH + H+ <=> Hydroxyacetone + NADP+ (R02528, EC 1.1.1.-). Catalysed by NADP-dependent alcohol dehydrogenase: LPB137_00925.

This pathway is Propanoate metabolism - Poseidonibacter parvus.
KEGG pathway alp00640
Class: Metabolism > Carbohydrate metabolism
